# Biofilm formation - Vibrio cholerae - Vibrio vulnificus 93U204
KEGG pathway vvl05111
Organism: Vibrio vulnificus 93U204 (Prokaryotes > Bacteria > other Gammaproteobacteria > Vibrio)
The steps and any description are KEGG's general ones. This genome's genes are matched to them by orthology.
Class: Cellular Processes > Cellular community - prokaryotes

Interactions and regulation (reference wiring, genes placed by orthology):
- Key: -> activation, -| inhibition, => induced expression, =| repressed expression, --- binding, -+- dissociation, ..> indirect effect, -/- lost interaction, ... state change.
- flaK => VV93_v1c21870 [flrB]; VV93_v1c21860 [flrC]; fliA
- VV93_v1c21870 [flrB] -> VV93_v1c21860 [flrC] (phosphorylation)
- rpoN -| VV93_v1c25190 [rpoS]
- VV93_v1c25190 [rpoS] =| hydG
- VV93_v1c25190 [rpoS] => VV93_v1c24820 [hapR]
- VV93_v1c24820 [hapR] =| VV93_v1c27330 [aphA]; VV93_v1c33690 [vpsT]
- VV93_v1c24820 [hapR] => lasB
- VV93_v1c27330 [aphA] => VV93_v1c33690 [vpsT]
- VV93_v1c33690 [vpsT] => cysE group (cysE, VV93_v1c33820 [wcaJ], VV93_v1c18070 [vpsM], VV93_v1c33810 [vpsM], VV93_v1c18060 [vpsN], VV93_v1c33800 [vpsN], VV93_v1c33790 [exoP], VV93_v1c33740 [vpsQ])
- VV93_v1c25320 [barA] -> VV93_v1c11500 [uvrY] (phosphorylation)
- VV93_v1c25120 [csrA] -> hydG (indirect effect)
- the complex of VV93_v1c09240 [toxR] + VV93_v1c09230 [toxS] => ompU
- the complex of VV93_v1c41470 [luxP] + VV93_v1c41460 [luxQ] -> VV93_v1c11150 [luxU] (phosphorylation)
- VV93_v1c11150 [luxU] -> hydG (phosphorylation)
- VV93_v1c25030 [luxS] is linked to VV93_v1c41460 [luxQ] via AI-2
- crr/ptsG/VV93_v1c43320 [ptsG] -> cyaA
- cyaA is linked to VV93_v1c27780 [crp] via 3',5'-Cyclic AMP
- VV93_v1c27780 [crp] -| fis; VV93_v1c06090 [vpsR] (indirect effect)
- VV93_v1c06090 [vpsR] => VV93_v1c27330 [aphA]; cysE group; VV93_v1c01950 [gspC] group (VV93_v1c01950 [gspC], VV93_v1c01960 [gspD], VV93_v1c01970 [gspE], VV93_v1c01980 [gspF], VV93_v1c01990 [gspG], VV93_v1c02000 [gspH], VV93_v1c02010 [gspI], VV93_v1c02020 [gspJ], VV93_v1c02030 [gspK], VV93_v1c02040 [gspL], VV93_v1c02050 [gspM], VV93_v1c02060 [gspN]); VV93_v1c33690 [vpsT]
- 3',5'-Cyclic diGMP -> VV93_v1c33690 [vpsT]; VV93_v1c26670 [mshE]
- VV93_v1c26670 [mshE] -> VV93_v1c10920 [mshA]/VV93_v1c26630 [mshA]/VV93_v1c39070 [mshA]; VV93_v1c26640 [mshB]; VV93_v1c26620 [mshC]; VV93_v1c26610 [mshD]

Genes:
- VV93_v1c25030: S-ribosylhomocysteinase [K07173; EC 4.4.1.21]
- VV93_v1c41460: signal transduction histidine kinase [K10909; EC 2.7.13.3, 3.1.3.-]
- VV93_v1c41470: sugar ABC transporter substrate-binding protein [K10910]
- VV93_v1c11150: phosphorelay protein [K10911]
- hydG (VV93_v1c11140): two-component system, NtrC family, response regulator HydG [K10912]
- hfq (VV93_v1c27990): RNA-binding protein Hfq [K03666]
- VV93_v1c27330: transcriptional regulator [K10917]
- VV93_v1c21220: transcriptional regulator [K10918]
- VV93_v1c33690: DNA-binding HTH domain-containing protein [K20918]
- VV93_v1c06090: sigma-54 dependent transcriptional regulator [K20919]
- cysE (VV93_v1c28140): serine acetyltransferase [K00640; EC 2.3.1.30]
- VV93_v1c33820: capsular polysaccharide biosynthesis glycosyltransferase [K03606; EC 2.7.8.31]
- VV93_v1c18070: capsular polysaccharide biosynthesis protein [K20920]
- VV93_v1c33810: capsular polysaccharide biosynthesis protein [K20920]
- VV93_v1c18060: polysaccharide export-related protein [K20988]
- VV93_v1c33800: polysaccharide export-related protein [K20988]
- VV93_v1c33790: exopolysaccharide biosynthesis protein [K16554; EC 2.7.10.3]
- VV93_v1c33740: antibiotic resistance protein VanZ [K20950]
- VV93_v1c01950: type II secretory pathway, component EpsC [K02452]
- VV93_v1c01960: type II secretory pathway, component EpsD [K02453]
- VV93_v1c01970: type II secretory pathway, ATPase EpsE [K02454; EC 7.4.2.8]
- VV93_v1c01980: type II secretory pathway, component EpsF [K02455]
- VV93_v1c01990: type II secretory pathway, pseudopilin EpsG [K02456]
- VV93_v1c02000: type II secretory pathway, pseudopilin EpsH [K02457]
- VV93_v1c02010: type II secretory pathway, pseudopilin EpsI [K02458]
- VV93_v1c02020: type II secretory pathway, component EpsJ [K02459]
- VV93_v1c02030: type II secretory pathway, component EpsK [K02460]
- VV93_v1c02040: type II secretory pathway, component EpsL [K02461]
- VV93_v1c02050: type II secretory pathway, component EpsM [K02462]
- VV93_v1c02060: type II secretion pathway protein N [K02463]
- VV93_v1c09240: transmembrane transcription activator ToxR [K10921]
- VV93_v1c09230: transmembrane regulatory protein ToxS [K10922]
- ompU (VV93_v1c24350): outer membrane protein OmpU [K08720]
- VV93_v1c03440: accessory colonization factor AcfD [K10939]
- VV93_v1c24820: SmcR-like protein VvpR [K10913]
- lasB (VV93_v1c43660): pseudolysin [K08604; EC 3.4.24.25]
- VV93_v1c25320: hybrid sensory histidine kinase BarA [K07678; EC 2.7.13.3]
- VV93_v1c11500: response regulator [K07689]
- VV93_v1c25120: carbon storage regulator [K03563]
- crr (VV93_v1c09020): PTS system glucose-specific transporter [K02777; EC 2.7.1.-]
- ptsG (VV93_v1c12000): PTS system glucose-specific transporter subunit IIC [K02779; EC 2.7.1.199]
- VV93_v1c43320: PTS system glucose-specific IIB component/PTS system glucose-specific IIC component [K02779; EC 2.7.1.199]
- cyaA (VV93_v1c00740): adenylate cyclase [K05851; EC 4.6.1.1]
- VV93_v1c27780: cAMP-regulatory protein [K10914]
- fis (VV93_v1c28570): DNA-binding protein Fis [K03557]
- VV93_v1c18320: diguanylate cyclase [K20954; EC 2.7.7.65]
- VV93_v1c31210: diguanylate cyclase [K20956; EC 2.7.7.65]
- VV93_v1c10590: diguanylate cyclase [K20957; EC 2.7.7.65]
- VV93_v1c17840: diguanylate cyclase [K20959; EC 2.7.7.65]
- VV93_v1c25330: diguanylate cyclase [K20961; EC 2.7.7.65]
- VV93_v1c37600: diguanylate cyclase [K20962; EC 3.1.4.52]
- VV93_v1c36450: response regulator VieA [K13246; EC 3.1.4.52]
- VV93_v1c00880: signal transduction protein [K07181; EC 3.1.4.52]
- VV93_v1c00810: diguanylate cyclase [K20964; EC 3.1.4.52]
- VV93_v1c24110: c-di-GMP phosphodiesterase A-related protein [K20965; EC 3.1.4.52]
- VV93_v1c26670: MSHA biogenesis protein MshE [K12276]
- VV93_v1c10920: v10 pilin [K10924]
- VV93_v1c26630: MSHA pilin protein MshA [K10924]
- VV93_v1c39070: MSHA pilin protein MshA [K10924]
- VV93_v1c26640: MSHA pilin protein MshB [K10925]
- VV93_v1c26620: MSHA pilin protein MshC [K10926]
- VV93_v1c26610: MSHA pilin protein MshD [K10927]
- flaK (VV93_v1c21880): polar flagellar protein FlaK [K10941]
- rpoN (VV93_v1c04160): RNA polymerase factor sigma-54 [K03092]
- VV93_v1c25190: DNA-directed RNA polymerase, sigma subunit [K03087]
- VV93_v1c21870: sensory box sensor histidine kinase [K10942; EC 2.7.13.3]
- VV93_v1c21860: sigma-54 dependent response regulator FlaM [K10943]
- fliA (VV93_v1c21670): flagellar biosynthesis sigma factor [K02405]
